o-diquinones biosynthesis

Organism: Daucus carota subsp. Sativus
Source: CarrotCyc enzyme list, placed on PMN pathways by enzyme name (computationally predicted pathway/genome database)

Identifier: PWY-6752
Synonyms: biosynthesis of o-diquinones; fruit browning
Pathway class: Aromatic Compound Biosynthesis
Expected taxonomic range: Embryophyta
Expected taxonomic range: Embryophyta
References: PMID 20039636, 7948897, 15826049, 7678763, 8098228

Summary (from the reference record of this pathway):
One of the reasons for fruit browning is the catalytic oxidation of phenolic substrates by polyphenoloxidase (PPO). Polyphenol oxidases catalyze two distinct reactions: the hydroxylation of monophenols to o-diphenols (EC 1.14.18.1), and the dehydrogenation of o-dihydroxyphenols to o-quinones (EC 1.10.3.1). The products of the latter reaction are strong electrophiles that autoxidize, forming melanin, and are also capable of covalently modifying and crosslinking a variety of cellular nucleophiles. The formation of quinone adducts, usually brown or black, is the primary effect of PPO on fruit browning [PMID 7678763]. Some PPO endogenous substrates that have been identified in the pericarp tissues include flavan-3-ols and their dimers in lychee and longan, proanthocyanidins, (+)-catechin, and phlorizin in apple, dopamine in banana, and (-)-epicatechin and proanthocyanidin A2 in rambutan [PMID 20722899]. This pathway shows the biosynthesis of a typical o-diquinone, 1,2-benzoquinone, by the action of catechol oxidases in potato tubers [PMID 7678763] and fruits of tomato plants [PMID 8098228]. In tomato the PPOs belong to a gene family of seven members. They fall into three structural classes and all are located on chromosome 8. The PPOs encode copper-binding sites typical of bacterial and fungal PPOs [PMID 8098228]. Understanding this pathway is crucial to finding ways of delaying or preventing browning, as pericarp browning of fruits has serious commercial implications for storage and transport

Steps:
1. 2 catechol + dioxygen => 2 H2O + 2 1,2-benzoquinone (EC 1.10.3.1; CATECHOL-OXIDASE-RXN)
   enzyme: catechol oxidase, encoded by DCAR_019634, DCAR_008051, DCAR_008053, DCAR_019633, DCAR_021051, DCAR_019635

Genes (6): DCAR_019634, DCAR_008051, DCAR_008053, DCAR_019633, DCAR_021051, DCAR_019635
